Organism: Rickettsia amblyommatis str. Ac/Pa. Proteins placed by automatic annotation (unreviewed entries).

Member: preQ1 synthase (EC 1.7.1.13). Genes: queF (APHACPA_0535, A0A0F3N0M7)
  7-aminomethyl-7-carbaguanine + 2 NADP(+) = 7-cyano-7-carbaguanine + 2 NADPH + 3 H(+) [RHEA:13409]
Member: tRNA-guanosine(34) preQ1 transglycosylase (EC 2.4.2.29). Genes: tgt (APHACPA_0025, A0A0F3MZA0)
  7-aminomethyl-7-carbaguanine + guanosine(34) in tRNA = 7-aminomethyl-7-carbaguanosine(34) in tRNA + guanine [RHEA:24104]
Member: S-adenosylmethionine:tRNA ribosyltransferase-isomerase (EC 2.4.99.17). Genes: queA (APHACPA_0702, A0A0F3N466)
  7-aminomethyl-7-carbaguanosine(34) in tRNA + S-adenosyl-L-methionine = epoxyqueuosine(34) in tRNA + adenine + L-methionine + 2 H(+) [RHEA:32155]
Member: epoxyqueuosine reductase (EC 1.17.99.6). Genes: queH (APHACPA_0279, A0A0F3N000)
  epoxyqueuosine(34) in tRNA + AH2 = queuosine(34) in tRNA + A + H2O [RHEA:32159]

Pathway: tRNA-queuosine biosynthesis (trna modification) in Rickettsia amblyommatis str. Ac/Pa.
